Biotin metabolism - Paracidovorax avenae
KEGG pathway aaa00780
Organism: Paracidovorax avenae (Prokaryotes > Bacteria > Betaproteobacteria > Paracidovorax)
Projected from a reference pathway through KEGG orthologs, so not all of it need apply to this organism.
Class: Metabolism > Metabolism of cofactors and vitamins

Biotin biosynthesis, pimeloyl-ACP/CoA => biotin (module M00123, complete in this genome)
(1) Pimeloyl-[acyl-carrier protein] => 8-Amino-7-oxononanoate. Pimeloyl-[acyl-carrier protein] + L-Alanine <=> 8-Amino-7-oxononanoate + Acyl-carrier protein + CO2 (R10124, EC 2.3.1.47). Catalysed by 8-amino-7-oxononanoate synthase: Acav_3751.
(2) New starting compound: Pimeloyl-CoA => 8-Amino-7-oxononanoate. Pimeloyl-CoA + L-Alanine <=> 8-Amino-7-oxononanoate + CoA + CO2 (R03210, EC 2.3.1.47). Catalysed by 8-amino-7-oxononanoate synthase: Acav_3751.
(3) 8-Amino-7-oxononanoate => 7,8-Diaminononanoate. S-Adenosyl-L-methionine + 8-Amino-7-oxononanoate <=> S-Adenosyl-4-methylthio-2-oxobutanoate + 7,8-Diaminononanoate (R03231, EC 2.6.1.62). Catalysed by adenosylmethionine---8-amino-7-oxononanoate aminotransferase: Acav_3749.
(4) 7,8-Diaminononanoate => Dethiobiotin. ATP + 7,8-Diaminononanoate + CO2 <=> ADP + Orthophosphate + Dethiobiotin (R03182, EC 6.3.3.3). Catalysed by dethiobiotin synthetase: Acav_3750.
(5) Dethiobiotin => Biotin. Dethiobiotin + Sulfur donor + 2 S-Adenosyl-L-methionine + 2 e- + 2 H+ <=> Biotin + 2 L-Methionine + 2 5'-Deoxyadenosine (R01078, EC 2.8.1.6). Catalysed by biotin synthase: Acav_2694.

Pimeloyl-ACP biosynthesis, BioC-BioH pathway, malonyl-ACP => pimeloyl-ACP (module M00572, partly present)
(1) Malonyl-[acyl-carrier protein] => Malonyl-[acp] methyl ester. S-Adenosyl-L-methionine + Malonyl-[acyl-carrier protein] <=> S-Adenosyl-L-homocysteine + Malonyl-[acp] methyl ester (R09543, EC 2.1.1.197). Catalysed by malonyl-CoA O-methyltransferase: Acav_3803.
(2) Malonyl-[acp] methyl ester => 3-Ketoglutaryl-[acp] methyl ester. Malonyl-[acp] methyl ester + Malonyl-[acyl-carrier protein] <=> 3-Ketoglutaryl-[acp] methyl ester + CO2 + Acyl-carrier protein (R10115, EC 2.3.1.179, 2.3.1.41). Catalysed by 3-oxoacyl-[acyl-carrier-protein] synthase I: Acav_3365, Acav_4050, Acav_1381, Acav_1376; 3-oxoacyl-[acyl-carrier-protein] synthase II: Acav_1201, Acav_0896, Acav_1378.
(3) 3-Ketoglutaryl-[acp] methyl ester => 3-Hydroxyglutaryl-[acp] methyl ester. 3-Ketoglutaryl-[acp] methyl ester + NADPH + H+ <=> 3-Hydroxyglutaryl-[acp] methyl ester + NADP+ (R10116, EC 1.1.1.100). Catalysed by 3-oxoacyl-[acyl-carrier protein] reductase: Acav_1199, Acav_2543, Acav_4416, Acav_1052, Acav_1379.
(4) 3-Hydroxyglutaryl-[acp] methyl ester => Enoylglutaryl-[acp] methyl ester. 3-Hydroxyglutaryl-[acp] methyl ester <=> Enoylglutaryl-[acp] methyl ester + H2O (R10117, EC 4.2.1.59). Catalysed by 3-hydroxyacyl-[acyl-carrier-protein] dehydratase: Acav_1771.
(5) Enoylglutaryl-[acp] methyl ester => Glutaryl-[acp] methyl ester. Enoylglutaryl-[acp] methyl ester + NADPH + H+ <=> Glutaryl-[acp] methyl ester + NADP+ (R10118, EC 1.3.1.10). Catalysed by enoyl-[acyl-carrier protein] reductase I: Acav_1993, Acav_3106.
(6) Glutaryl-[acp] methyl ester => 3-Ketopimeloyl-[acp] methyl ester. Glutaryl-[acp] methyl ester + Malonyl-[acyl-carrier protein] <=> 3-Ketopimeloyl-[acp] methyl ester + CO2 + Acyl-carrier protein (R10119, EC 2.3.1.179, 2.3.1.41). Catalysed by 3-oxoacyl-[acyl-carrier-protein] synthase I: Acav_3365, Acav_4050, Acav_1381, Acav_1376; 3-oxoacyl-[acyl-carrier-protein] synthase II: Acav_1201, Acav_0896, Acav_1378.
(7) 3-Ketopimeloyl-[acp] methyl ester => 3-Hydroxypimeloyl-[acp] methyl ester. 3-Ketopimeloyl-[acp] methyl ester + NADPH + H+ <=> 3-Hydroxypimeloyl-[acp] methyl ester + NADP+ (R10120, EC 1.1.1.100). Catalysed by 3-oxoacyl-[acyl-carrier protein] reductase: Acav_1199, Acav_2543, Acav_4416, Acav_1052, Acav_1379.
(8) 3-Hydroxypimeloyl-[acp] methyl ester => Enoylpimeloyl-[acp] methyl ester. 3-Hydroxypimeloyl-[acp] methyl ester <=> Enoylpimeloyl-[acp] methyl ester + H2O (R10121, EC 4.2.1.59). Catalysed by 3-hydroxyacyl-[acyl-carrier-protein] dehydratase: Acav_1771.
(9) Enoylpimeloyl-[acp] methyl ester => Pimeloyl-[acyl-carrier protein] methyl ester. Enoylpimeloyl-[acp] methyl ester + NADPH + H+ <=> Pimeloyl-[acyl-carrier protein] methyl ester + NADP+ (R10122, EC 1.3.1.10). Catalysed by enoyl-[acyl-carrier protein] reductase I: Acav_1993, Acav_3106.
(10) Pimeloyl-[acyl-carrier protein] methyl ester => Pimeloyl-[acyl-carrier protein]. Reaction R09725. No gene is listed for this step.

Further reactions
- 8-Amino-7-(carboxyamino)nonanoate => Dethiobiotin. 8-Amino-7-(carboxyamino)nonanoate + ATP <=> Dethiobiotin + ADP + Orthophosphate (R12934, EC 6.3.3.3). Catalysed by dethiobiotin synthetase: Acav_3750.
- Biotin => Biotinyl-5'-AMP. ATP + Biotin <=> Diphosphate + Biotinyl-5'-AMP (R01074, EC 6.3.4.15). Catalysed by BirA family transcriptional regulator, biotin operon repressor / biotin---[acetyl-CoA-carboxylase] ligase: Acav_4558.
- Biotinyl-5'-AMP => Holo-[carboxylase]. Biotinyl-5'-AMP + Apo-[carboxylase] <=> AMP + Holo-[carboxylase] (R05145, EC 6.3.4.15). Catalysed by BirA family transcriptional regulator, biotin operon repressor / biotin---[acetyl-CoA-carboxylase] ligase: Acav_4558.

Modules complete in this genome
- Biotin biosynthesis, pimeloyl-ACP/CoA => biotin (M00123)
